Organism: Trichophyton tonsurans CBS 112818. Proteins placed by automatic annotation (unreviewed entries).

Sub-pathway: alpha-D-mannose 1-phosphate from D-fructose 6-phosphate
Step 1 of 2: mannose-6-phosphate isomerase (EC 5.3.1.8). Genes: TESG_00005 (F2RM79)
  D-mannose 6-phosphate = D-fructose 6-phosphate [RHEA:12356]
Step 2 of 2: phosphomannomutase (EC 5.4.2.8). Genes: TESG_04173 (F2RZJ3)
  alpha-D-mannose 1-phosphate = D-mannose 6-phosphate [RHEA:11140]

Sub-pathway: GDP-alpha-D-mannose from alpha-D-mannose 1-phosphate (GTP route)
Step 1 of 1: mannose-1-phosphate guanylyltransferase (EC 2.7.7.13). Genes: TESG_07076 (F2S7X0)
  alpha-D-mannose 1-phosphate + GTP + H(+) = GDP-alpha-D-mannose + diphosphate [RHEA:15229]

Pathway: GDP-alpha-D-mannose biosynthesis (nucleotide-sugar biosynthesis) in Trichophyton tonsurans CBS 112818.
